Organism: Marinoscillum furvescens DSM 4134. Proteins placed by automatic annotation (unreviewed entries).

Sub-pathway: (R,R)-butane-2,3-diol from pyruvate
Step 2 of 3: acetolactate decarboxylase (EC 4.1.1.5). Genes: C7460_11662 (A0A3D9L006)
  (2S)-2-acetolactate + H(+) = (R)-acetoin + CO2 [RHEA:21580]

Pathway: (R,R)-butane-2,3-diol biosynthesis (polyol metabolism) in Marinoscillum furvescens DSM 4134.
